# Smcp
Organism: Rattus norvegicus (translated from human by orthology)
Identifier: Q64298
Protein name: Sperm mitochondrial-associated cysteine-rich protein

Regulation collected from pathway and interaction resources:
- Binding partners, no direction known: A0A0G2K0E4 [HPRD, SPIKE; PMID 16189514, 17145710]; A0A0G2K8J9 [HuRI, IntAct; PMID 25416956, 32296183]; A0A8I5ZTU1 [HuRI, IntAct; PMID 25416956, 32296183]; A0A8I6GAS1 [HPRD, HuRI, IntAct, SPIKE; PMID 16189514, 25416956, 32296183, 16713569]; A6HIY5 [HPRD, HuRI, IntAct, SPIKE; PMID 16189514, 25416956, 32296183, 16713569]; A6JK76 [HuRI, IntAct; PMID 25416956, 32296183]; D3ZNY7 [HuRI, IntAct; PMID 25416956, 32296183]; Dynll1 [HuRI, IntAct; PMID 32296183]; ENSRNOG00000068861 [HPRD, HuRI, IntAct, SPIKE; PMID 16189514, 25416956, 32296183, 16713569]; Krt31 [HuRI, IntAct; PMID 25416956, 32296183]; Krt33a [HuRI, IntAct; PMID 25416956, 32296183]; Krtap10-1 [HuRI, IntAct; PMID 25416956, 32296183]; Krtap10-10l2 [HuRI, IntAct; PMID 25416956, 32296183]; Krtap10-1l1 [HuRI, IntAct; PMID 25416956, 32296183]; Krtap10-8l1 [HuRI, IntAct; PMID 25416956, 32296183]; Krtap10-9 [HuRI, IntAct; PMID 25416956, 32296183]